One subsystem of EMBL GEMs Brevinema andersonii ATCC 43811, a genome-scale metabolic model of Brevinema andersonii ATCC 43811: 23 reactions and 10 genes.
The model file names no subsystems; reactions are grouped by the subsystem or pathway that their identifiers have in BiGG, VMH, KEGG or MetaCyc, so a group may be only a fragment of its pathway.

1. Calcium / sodium antiporter (1:1)
   Calcium [cytosol] + Sodium [periplasm] ⇌ Sodium [cytosol] + Calcium [periplasm]
   Genes: WP_092318090.1

2. Cadmium (+2) transport in via permease (no H+)
   Cadmium [periplasm] → Cadmium [cytosol]
   Genes: WP_092319736.1

3. Chloride transport out via proton antiport (2:1) (periplasm)
   H+ [cytosol] + 2 Chloride [periplasm] → 2 Chloride [cytosol] + H+ [periplasm]

4. Cobalt transport in via permease (no H+)
   Co2+ [periplasm] → Co2+ [cytosol]
   Genes: WP_092319736.1

5. FMNH2-dependent monooxygenase (methanesulfonate), EC 1.14.14.5
   Reduced FMN + Methanesulfonate + O2 → Formaldehyde + FMN + H+ + H2O + Sulfite  (cytosol)

6. Iron (II) transport via ABC system (periplasm)
   ATP [cytosol] + H2O [cytosol] + Fe2+ [periplasm] → ADP [cytosol] + Fe2+ [cytosol] + H+ [cytosol] + Phosphate [cytosol]
   Genes: WP_092318828.1

7. Iron (+2) transport in via permease (no H+)
   Fe2+ [periplasm] → Fe2+ [cytosol]
   Genes: WP_092319736.1

8. Fe-enterobactin transport via ABC system (periplasm), EC 3.6.3.34
   ATP [cytosol] + H2O [cytosol] + Fe-enterobactin [periplasm] → ADP [cytosol] + Fe-enterobactin [cytosol] + H+ [cytosol] + Phosphate [cytosol]

9. Fe-enterobactin reduction (Fe(III)-unloading)
   FADH2 + 2 Fe-enterobactin → 2 Enterochelin + FAD + 2 Fe2+ + 2 H+  (cytosol)

10. Enterochelin transport (secretion periplasm)
   Enterochelin [periplasm] + H+ [periplasm] → H+ [cytosol] + Enterochelin [extracellular space]

11. Magnesium (Mg+2) ABC transporter (ubtake, periplasm), EC 3.6.3.2
   ATP [cytosol] + H2O [cytosol] + Magnesium [periplasm] → ADP [cytosol] + H+ [cytosol] + Magnesium [cytosol] + Phosphate [cytosol]
   Genes: WP_092317631.1

12. Manganese transport in via permease (no H+)
   Mn2+ [periplasm] → Mn2+ [cytosol]
   Genes: WP_092319736.1

13. Ammonia reversible transport (periplasm)
   Ammonium [periplasm] ⇌ Ammonium [cytosol]
   Genes: none (spontaneous)

14. Nitrate transport in via nitrite antiport (periplasm)
   Nitrite [cytosol] + Nitrate [periplasm] → Nitrate [cytosol] + Nitrite [periplasm]

15. Phosphate transport via ABC system (uptake, periplasm), EC 3.6.3.27
   ATP [cytosol] + H2O [cytosol] + Phosphate [periplasm] → ADP [cytosol] + H+ [cytosol] + 2 Phosphate [cytosol]
   Genes: WP_092319843.1 and WP_092319845.1 and WP_092319847.1 and WP_092319849.1

16. Salmochelin S4 Fe III transport via ABC system periplasm
   ATP [cytosol] + H2O [cytosol] + Salmochelin-S4-Fe-III [periplasm] → ADP [cytosol] + H+ [cytosol] + Phosphate [cytosol] + Salmochelin-S4-Fe-III [cytosol]

17. Salmochelin S4 Fe III reduction Fe III unloading
   FADH2 + 2 Salmochelin-S4-Fe-III → FAD + 2 Fe2+ + 2 H+ + 2 Salmochelin-S4  (cytosol)

18. Salmochelin S4 transport secretion periplasm
   H+ [periplasm] + Salmochelin-S4 [periplasm] → H+ [cytosol] + Salmochelin-S4 [extracellular space]

19. Sulfate transport in via proton symport (periplasm to cytoplasm)
   H+ [periplasm] + Sulfate [periplasm] → H+ [cytosol] + Sulfate [cytosol]

20. Copper (Cu+2) ABC transporter (periplasm), EC 3.6.3.4
   ATP [cytosol] + Cu2+ [cytosol] + H2O [cytosol] → ADP [cytosol] + H+ [cytosol] + Phosphate [cytosol] + Cu2+ [periplasm]
   Genes: WP_092316981.1

21. Copper transport in via permease (no H+)
   Cu2+ [periplasm] → Cu2+ [cytosol]
   Genes: WP_092319736.1

22. Zinc (Zn+2) ABC transporter, efflux (periplasm), EC 3.6.3.5
   ATP [cytosol] + H2O [cytosol] + Zinc [cytosol] → ADP [cytosol] + H+ [cytosol] + Phosphate [cytosol] + Zinc [periplasm]
   Genes: WP_092318001.1

23. Zinc transport in via permease (no H+)
   Zinc [periplasm] → Zinc [cytosol]
   Genes: WP_092319736.1

Genes: WP_092318090.1, WP_092319736.1, WP_092316981.1, WP_092318828.1, WP_092317631.1, WP_092319843.1, WP_092319845.1, WP_092319847.1, WP_092319849.1, WP_092318001.1

Subsystem: Inorganic Ion Transport and Metabolism